A KEGG organism pathway
Organism: Gottfriedia acidiceleris (Prokaryotes > Bacteria > Bacilli > Gottfriedia)
Genes are placed on KEGG's reference pathway by orthology. The organism may not use every step.

Reaction sequence 1:
1) Acetyl-[acyl-carrier protein] + Malonyl-[acyl-carrier protein] => Acetoacetyl-[acp]. Acetyl-[acyl-carrier protein] + Malonyl-[acyl-carrier protein] <=> Acetoacetyl-[acp] + CO2 + Acyl-carrier protein (R04355, EC 2.3.1.179). Catalysed by 3-oxoacyl-[acyl-carrier-protein] synthase II: fabF (MY490_16845).
2) Acetoacetyl-[acp] <=> (3R)-3-Hydroxybutanoyl-[acyl-carrier protein]. (3R)-3-Hydroxybutanoyl-[acyl-carrier protein] + NADP+ <=> Acetoacetyl-[acp] + NADPH + H+ (R04533, EC 1.1.1.100). Catalysed by 3-oxoacyl-[acyl-carrier protein] reductase: MY490_04455, MY490_05145, MY490_05200, MY490_05205, fabG (MY490_12755), MY490_14355, fabG (MY490_14700).
3) (3R)-3-Hydroxybutanoyl-[acyl-carrier protein] <=> But-2-enoyl-[acyl-carrier protein]. (3R)-3-Hydroxybutanoyl-[acyl-carrier protein] <=> But-2-enoyl-[acyl-carrier protein] + H2O (R04428, EC 4.2.1.59). Catalysed by 3-hydroxyacyl-[acyl-carrier-protein] dehydratase: fabZ (MY490_21015).
4) But-2-enoyl-[acyl-carrier protein] <=> Butyryl-[acp]. Butyryl-[acp] + NAD+ <=> But-2-enoyl-[acyl-carrier protein] + NADH + H+ (R04429, EC 1.3.1.9). Catalysed by enoyl-[acyl-carrier protein] reductase I: fabI (MY490_16725). Alternatively: Butyryl-[acp] + NADP+ <=> But-2-enoyl-[acyl-carrier protein] + NADPH + H+ (R04430, EC 1.3.1.10). Catalysed by enoyl-[acyl-carrier protein] reductase I: fabI.
5) Butyryl-[acp] + Malonyl-[acyl-carrier protein] => 3-Oxohexanoyl-[acp]. Butyryl-[acp] + Malonyl-[acyl-carrier protein] <=> 3-Oxohexanoyl-[acp] + CO2 + Acyl-carrier protein (R04952, EC 2.3.1.179). Catalysed by 3-oxoacyl-[acyl-carrier-protein] synthase II: fabF.
6) 3-Oxohexanoyl-[acp] <=> (3R)-3-Hydroxyhexanoyl-[acyl-carrier protein]. (3R)-3-Hydroxyhexanoyl-[acyl-carrier protein] + NADP+ <=> 3-Oxohexanoyl-[acp] + NADPH + H+ (R04953, EC 1.1.1.100). Catalysed by 3-oxoacyl-[acyl-carrier protein] reductase: MY490_04455, MY490_05145, MY490_05200, MY490_05205, fabG, MY490_14355.
7) (3R)-3-Hydroxyhexanoyl-[acyl-carrier protein] <=> trans-Hex-2-enoyl-[acp]. (3R)-3-Hydroxyhexanoyl-[acyl-carrier protein] <=> trans-Hex-2-enoyl-[acp] + H2O (R04954, EC 4.2.1.59). Catalysed by 3-hydroxyacyl-[acyl-carrier-protein] dehydratase: fabZ.
8) trans-Hex-2-enoyl-[acp] <=> Hexanoyl-[acp]. Hexanoyl-[acp] + NAD+ <=> trans-Hex-2-enoyl-[acp] + NADH + H+ (R04955, EC 1.3.1.9). Catalysed by enoyl-[acyl-carrier protein] reductase I: fabI. Alternatively: Hexanoyl-[acp] + NADP+ <=> trans-Hex-2-enoyl-[acp] + NADPH + H+ (R04956, EC 1.3.1.10). Catalysed by enoyl-[acyl-carrier protein] reductase I: fabI.
9) Hexanoyl-[acp] + Malonyl-[acyl-carrier protein] => 3-Oxooctanoyl-[acp]. Hexanoyl-[acp] + Malonyl-[acyl-carrier protein] <=> 3-Oxooctanoyl-[acp] + CO2 + Acyl-carrier protein (R04957, EC 2.3.1.179). Catalysed by 3-oxoacyl-[acyl-carrier-protein] synthase II: fabF.
10) 3-Oxooctanoyl-[acp] <=> (3R)-3-Hydroxyoctanoyl-[acyl-carrier protein]. (3R)-3-Hydroxyoctanoyl-[acyl-carrier protein] + NADP+ <=> 3-Oxooctanoyl-[acp] + NADPH + H+ (R04536, EC 1.1.1.100). Catalysed by 3-oxoacyl-[acyl-carrier protein] reductase: MY490_04455, MY490_05145, MY490_05200, MY490_05205, fabG, MY490_14355.
11) (3R)-3-Hydroxyoctanoyl-[acyl-carrier protein] <=> trans-Oct-2-enoyl-[acp]. (3R)-3-Hydroxyoctanoyl-[acyl-carrier protein] <=> trans-Oct-2-enoyl-[acp] + H2O (R04537, EC 4.2.1.59). Catalysed by 3-hydroxyacyl-[acyl-carrier-protein] dehydratase: fabZ.
12) trans-Oct-2-enoyl-[acp] <=> Octanoyl-[acp]. Octanoyl-[acp] + NAD+ <=> trans-Oct-2-enoyl-[acp] + NADH + H+ (R04958, EC 1.3.1.9). Catalysed by enoyl-[acyl-carrier protein] reductase I: fabI. Alternatively: Octanoyl-[acp] + NADP+ <=> trans-Oct-2-enoyl-[acp] + NADPH + H+ (R04959, EC 1.3.1.10). Catalysed by enoyl-[acyl-carrier protein] reductase I: fabI.
13) Octanoyl-[acp] + Malonyl-[acyl-carrier protein] => 3-Oxodecanoyl-[acp]. Octanoyl-[acp] + Malonyl-[acyl-carrier protein] <=> 3-Oxodecanoyl-[acp] + CO2 + Acyl-carrier protein (R04960, EC 2.3.1.179). Catalysed by 3-oxoacyl-[acyl-carrier-protein] synthase II: fabF.
14) 3-Oxodecanoyl-[acp] <=> (3R)-3-Hydroxydecanoyl-[acyl-carrier protein]. (3R)-3-Hydroxydecanoyl-[acyl-carrier protein] + NADP+ <=> 3-Oxodecanoyl-[acp] + NADPH (R04534, EC 1.1.1.100). Catalysed by 3-oxoacyl-[acyl-carrier protein] reductase: MY490_04455, MY490_05145, MY490_05200, MY490_05205, fabG, MY490_14355.
15) (3R)-3-Hydroxydecanoyl-[acyl-carrier protein] <=> trans-Dec-2-enoyl-[acp]. (3R)-3-Hydroxydecanoyl-[acyl-carrier protein] <=> trans-Dec-2-enoyl-[acp] + H2O (R04535, EC 4.2.1.59). Catalysed by 3-hydroxyacyl-[acyl-carrier-protein] dehydratase: fabZ.
16) trans-Dec-2-enoyl-[acp] <=> Decanoyl-[acp]. Decanoyl-[acp] + NAD+ <=> trans-Dec-2-enoyl-[acp] + NADH + H+ (R04961, EC 1.3.1.9). Catalysed by enoyl-[acyl-carrier protein] reductase I: fabI. Alternatively: Decanoyl-[acp] + NADP+ <=> trans-Dec-2-enoyl-[acp] + NADPH + H+ (R04962, EC 1.3.1.10). Catalysed by enoyl-[acyl-carrier protein] reductase I: fabI.
17) Decanoyl-[acp] + Malonyl-[acyl-carrier protein] => 3-Oxododecanoyl-[acp]. Decanoyl-[acp] + Malonyl-[acyl-carrier protein] <=> 3-Oxododecanoyl-[acp] + CO2 + Acyl-carrier protein (R04963, EC 2.3.1.179). Catalysed by 3-oxoacyl-[acyl-carrier-protein] synthase II: fabF.
18) 3-Oxododecanoyl-[acp] <=> (3R)-3-Hydroxydodecanoyl-[acyl-carrier protein]. (3R)-3-Hydroxydodecanoyl-[acyl-carrier protein] + NADP+ <=> 3-Oxododecanoyl-[acp] + NADPH + H+ (R04964, EC 1.1.1.100). Catalysed by 3-oxoacyl-[acyl-carrier protein] reductase: MY490_04455, MY490_05145, MY490_05200, MY490_05205, fabG, MY490_14355.
19) (3R)-3-Hydroxydodecanoyl-[acyl-carrier protein] <=> trans-Dodec-2-enoyl-[acp]. (3R)-3-Hydroxydodecanoyl-[acyl-carrier protein] <=> trans-Dodec-2-enoyl-[acp] + H2O (R04965, EC 4.2.1.59). Catalysed by 3-hydroxyacyl-[acyl-carrier-protein] dehydratase: fabZ.
20) trans-Dodec-2-enoyl-[acp] <=> Dodecanoyl-[acyl-carrier protein]. Dodecanoyl-[acyl-carrier protein] + NAD+ <=> trans-Dodec-2-enoyl-[acp] + NADH + H+ (R04724, EC 1.3.1.9). Catalysed by enoyl-[acyl-carrier protein] reductase I: fabI. Alternatively: Dodecanoyl-[acyl-carrier protein] + NADP+ <=> trans-Dodec-2-enoyl-[acp] + NADPH + H+ (R04725, EC 1.3.1.10). Catalysed by enoyl-[acyl-carrier protein] reductase I: fabI.
21) Dodecanoyl-[acyl-carrier protein] + Malonyl-[acyl-carrier protein] => 3-Oxotetradecanoyl-[acp]. Dodecanoyl-[acyl-carrier protein] + Malonyl-[acyl-carrier protein] <=> 3-Oxotetradecanoyl-[acp] + CO2 + Acyl-carrier protein (R04726, EC 2.3.1.179). Catalysed by 3-oxoacyl-[acyl-carrier-protein] synthase II: fabF.
22) 3-Oxotetradecanoyl-[acp] <=> (3R)-3-Hydroxytetradecanoyl-[acyl-carrier protein]. (3R)-3-Hydroxytetradecanoyl-[acyl-carrier protein] + NADP+ <=> 3-Oxotetradecanoyl-[acp] + NADPH + H+ (R04566, EC 1.1.1.100). Catalysed by 3-oxoacyl-[acyl-carrier protein] reductase: MY490_04455, MY490_05145, MY490_05200, MY490_05205, fabG, MY490_14355.
23) (3R)-3-Hydroxytetradecanoyl-[acyl-carrier protein] <=> trans-Tetradec-2-enoyl-[acp]. (3R)-3-Hydroxytetradecanoyl-[acyl-carrier protein] <=> trans-Tetradec-2-enoyl-[acp] + H2O (R04568, EC 4.2.1.59). Catalysed by 3-hydroxyacyl-[acyl-carrier-protein] dehydratase: fabZ.
24) trans-Tetradec-2-enoyl-[acp] <=> Tetradecanoyl-[acp]. Tetradecanoyl-[acp] + NAD+ <=> trans-Tetradec-2-enoyl-[acp] + NADH + H+ (R04966, EC 1.3.1.9). Catalysed by enoyl-[acyl-carrier protein] reductase I: fabI. Alternatively: Tetradecanoyl-[acp] + NADP+ <=> trans-Tetradec-2-enoyl-[acp] + NADPH + H+ (R04967, EC 1.3.1.10). Catalysed by enoyl-[acyl-carrier protein] reductase I: fabI.
25) Tetradecanoyl-[acp] + Malonyl-[acyl-carrier protein] => 3-Oxohexadecanoyl-[acp]. Tetradecanoyl-[acp] + Malonyl-[acyl-carrier protein] <=> 3-Oxohexadecanoyl-[acp] + CO2 + Acyl-carrier protein (R04968, EC 2.3.1.179). Catalysed by 3-oxoacyl-[acyl-carrier-protein] synthase II: fabF.
26) 3-Oxohexadecanoyl-[acp] <=> (3R)-3-Hydroxypalmitoyl-[acyl-carrier protein]. (3R)-3-Hydroxypalmitoyl-[acyl-carrier protein] + NADP+ <=> 3-Oxohexadecanoyl-[acp] + NADPH + H+ (R04543, EC 1.1.1.100). Catalysed by 3-oxoacyl-[acyl-carrier protein] reductase: MY490_04455, MY490_05145, MY490_05200, MY490_05205, fabG, MY490_14355.
27) (3R)-3-Hydroxypalmitoyl-[acyl-carrier protein] <=> trans-Hexadec-2-enoyl-[acp]. (3R)-3-Hydroxypalmitoyl-[acyl-carrier protein] <=> trans-Hexadec-2-enoyl-[acp] + H2O (R04544, EC 4.2.1.59). Catalysed by 3-hydroxyacyl-[acyl-carrier-protein] dehydratase: fabZ.
28) trans-Hexadec-2-enoyl-[acp] <=> Hexadecanoyl-[acp]. Hexadecanoyl-[acp] + NAD+ <=> trans-Hexadec-2-enoyl-[acp] + NADH + H+ (R04969, EC 1.3.1.9). Catalysed by enoyl-[acyl-carrier protein] reductase I: fabI. Alternatively: Hexadecanoyl-[acp] + NADP+ <=> trans-Hexadec-2-enoyl-[acp] + NADPH + H+ (R04970, EC 1.3.1.10). Catalysed by enoyl-[acyl-carrier protein] reductase I: fabI.

Reaction sequence 2 (genes listed for only part of it):
1) Acetyl-CoA <=> Malonyl-CoA. ATP + Acetyl-CoA + HCO3- <=> ADP + Orthophosphate + Malonyl-CoA (R00742, EC 6.4.1.2). Catalysed by acetyl-CoA carboxylase, biotin carboxylase subunit: accC (MY490_07825), MY490_20465; acetyl-CoA carboxylase carboxyl transferase subunit alpha: accA (MY490_04530); acetyl-CoA carboxylase carboxyl transferase subunit beta: accD (MY490_04525); acetyl-CoA carboxylase biotin carboxyl carrier protein: accB (MY490_07820), MY490_20460.
2) Malonyl-CoA => Malonyl-[acyl-carrier protein]. Malonyl-CoA + Acyl-carrier protein <=> CoA + Malonyl-[acyl-carrier protein] (R01626, EC 2.3.1.39). Catalysed by [acyl-carrier-protein] S-malonyltransferase: fabD (MY490_14705).
3) From the substrate of step 1: Acetyl-CoA => Acetyl-[acyl-carrier protein]. Reaction R01624. No gene is listed for this step.
4) Acetyl-[acyl-carrier protein] + Malonyl-[acyl-carrier protein] => Acetoacetyl-[acp]. Reaction R04355 (fabF), as in step 1 of reaction sequence 1.
* Alternative to steps 3-4: Acetyl-CoA + Malonyl-[acyl-carrier protein] => Acetoacetyl-[acp]. Acetyl-CoA + Malonyl-[acyl-carrier protein] <=> Acetoacetyl-[acp] + CoA + CO2 (R10707, EC 2.3.1.180). Catalysed by 3-oxoacyl-[acyl-carrier-protein] synthase III: MY490_03990, MY490_16850.

Further reactions:
* Hexadecanoic acid => Palmitoyl-CoA. ATP + Hexadecanoic acid + CoA <=> AMP + Palmitoyl-CoA + Diphosphate (R01280, EC 6.2.1.3). Catalysed by long-chain-fatty-acid---CoA ligase: MY490_04865, MY490_12265, MY490_12790, MY490_16575, MY490_17065, MY490_18965.
* Acyl-[acyl-carrier protein] + Malonyl-[acyl-carrier protein] => 3-Oxoacyl-[acyl-carrier protein]. Acyl-[acyl-carrier protein] + Malonyl-[acyl-carrier protein] <=> 3-Oxoacyl-[acyl-carrier protein] + CO2 + Acyl-carrier protein (R02768, EC 2.3.1.179). Catalysed by 3-oxoacyl-[acyl-carrier-protein] synthase II: fabF.
* 3-Oxoacyl-[acyl-carrier protein] <=> (3R)-3-Hydroxyacyl-[acyl-carrier protein]. (3R)-3-Hydroxyacyl-[acyl-carrier protein] + NADP+ <=> 3-Oxoacyl-[acyl-carrier protein] + NADPH + H+ (R02767, EC 1.1.1.100). Catalysed by 3-oxoacyl-[acyl-carrier protein] reductase: MY490_04455, MY490_05145, MY490_05200, MY490_05205, fabG, MY490_14355.
* (3R)-3-Hydroxyacyl-[acyl-carrier protein] <=> trans-2,3-Dehydroacyl-[acyl-carrier protein]. (3R)-3-Hydroxyacyl-[acyl-carrier protein] <=> trans-2,3-Dehydroacyl-[acyl-carrier protein] + H2O (R10208, EC 4.2.1.59). Catalysed by 3-hydroxyacyl-[acyl-carrier-protein] dehydratase: fabZ.
* trans-2,3-Dehydroacyl-[acyl-carrier protein] <=> Acyl-[acyl-carrier protein]. Acyl-[acyl-carrier protein] + NAD+ <=> trans-2,3-Dehydroacyl-[acyl-carrier protein] + NADH + H+ (R01403, EC 1.3.1.9). Catalysed by enoyl-[acyl-carrier protein] reductase I: fabI.
* trans-2,3-Dehydroacyl-[acyl-carrier protein] <=> Acyl-[acyl-carrier protein]. Acyl-[acyl-carrier protein] + NADP+ <=> trans-2,3-Dehydroacyl-[acyl-carrier protein] + NADPH + H+ (R01404, EC 1.3.1.10). Catalysed by enoyl-[acyl-carrier protein] reductase I: fabI.
* Hexadecanoyl-[acp] + Malonyl-[acyl-carrier protein] => 3-Oxostearoyl-[acp]. Hexadecanoyl-[acp] + Malonyl-[acyl-carrier protein] <=> 3-Oxostearoyl-[acp] + Acyl-carrier protein + CO2 (R07762, EC 2.3.1.179). Catalysed by 3-oxoacyl-[acyl-carrier-protein] synthase II: fabF.
* 3-Oxostearoyl-[acp] <=> (3R)-3-Hydroxyoctadecanoyl-[acyl-carrier protein]. 3-Oxostearoyl-[acp] + NADPH + H+ <=> (3R)-3-Hydroxyoctadecanoyl-[acyl-carrier protein] + NADP+ (R07763, EC 1.1.1.100). Catalysed by 3-oxoacyl-[acyl-carrier protein] reductase: MY490_04455, MY490_05145, MY490_05200, MY490_05205, fabG, MY490_14355.
* (3R)-3-Hydroxyoctadecanoyl-[acyl-carrier protein] <=> (2E)-Octadecenoyl-[acp]. (3R)-3-Hydroxyoctadecanoyl-[acyl-carrier protein] <=> (2E)-Octadecenoyl-[acp] + H2O (R07764, EC 2.3.1.-, 4.2.1.-). Catalysed by 3-hydroxyacyl-[acyl-carrier-protein] dehydratase: fabZ.
* (2E)-Octadecenoyl-[acp] <=> Octadecanoyl-[acyl-carrier protein]. (2E)-Octadecenoyl-[acp] + NADH + H+ <=> Octadecanoyl-[acyl-carrier protein] + NAD+ (R07765, EC 1.3.1.9). Catalysed by enoyl-[acyl-carrier protein] reductase I: fabI.
* Long-chain fatty acid => Long-chain acyl-CoA. ATP + Long-chain fatty acid + CoA <=> AMP + Diphosphate + Long-chain acyl-CoA (R00390, EC 6.2.1.3). Catalysed by long-chain-fatty-acid---CoA ligase: MY490_04865, MY490_12265, MY490_12790, MY490_16575, MY490_17065, MY490_18965.

Other genes on the map:
* acpP (MY490_14695): acyl carrier protein [K02078]

Name of this pathway: Fatty acid biosynthesis - Gottfriedia acidiceleris
KEGG pathway gaj00061
Class: Metabolism > Lipid metabolism

Modules complete in this genome:
* beta-Oxidation, acyl-CoA synthesis (M00086)
* Fatty acid biosynthesis, initiation (M00082)
* Fatty acid biosynthesis, elongation (M00083)
